Organism: Coffea canephora
Source: MapMan bin assignment (PLAZA 5.0)

UDP-dependent glycosyl transferase (10):
Cc06_g17800 Cc06_g17830 Cc06_g17780 Cc06_g17850 Cc06_g17770 Cc00_g00010 Cc06_g17790 Cc06_g17820 Cc06_g17810 Cc06_g17840

Dehydrogenase (5):
Cc06_g18200 Cc02_g30100 Cc10_g02380 Cc06_g11480 Cc08_g01180

MapMan bin: Phytohormone action > cytokinin > conjugation and degradation
Identifier: 11.4.3
Parent bin: Phytohormone action > cytokinin
Child terms with annotated genes: Phytohormone action > cytokinin > conjugation and degradation > UDP-dependent glycosyl transferase (10); Phytohormone action > cytokinin > conjugation and degradation > cytokinin dehydrogenase (5)
